Organism: Aspergillus phoenicis ATCC 13157. Proteins placed by automatic annotation (unreviewed entries).

Member: tetrahydrofolate synthase (EC 6.3.2.17). Genes: M752DRAFT_293911 (A0A370PIA8), M752DRAFT_316833 (A0A370PX08), M752DRAFT_228371 (A0A370PZC9)
  (6S)-5,6,7,8-tetrahydrofolyl-(gamma-L-Glu)(n) + L-glutamate + ATP = (6S)-5,6,7,8-tetrahydrofolyl-(gamma-L-Glu)(n+1) + ADP + phosphate + H(+) [RHEA:10580]
Member: dihydrofolate synthase (EC 6.3.2.12). Genes: M752DRAFT_330948 (A0A370P4N7)
  7,8-dihydropteroate + L-glutamate + ATP = 7,8-dihydrofolate + ADP + phosphate + H(+) [RHEA:23584]

Pathway: tetrahydrofolylpolyglutamate biosynthesis (cofactor biosynthesis) in Aspergillus phoenicis ATCC 13157.
